MapMan bin: Solute transport > carrier-mediated transport > DMT superfamily > NST-TPT group
Species: Capsicum annuum
Database: MapMan bin assignment (PLAZA 5.0)
Identifier: 24.2.1.1
Parent bin: Solute transport > carrier-mediated transport > DMT superfamily
Child terms with annotated genes: Solute transport > carrier-mediated transport > DMT superfamily > NST-TPT group > phosphometabolite transporter (TPT/PPT/GPT/XPT) (6); Solute transport > carrier-mediated transport > DMT superfamily > NST-TPT group > nucleotide sugar transporter (UAfT) (8); Solute transport > carrier-mediated transport > DMT superfamily > NST-TPT group > nucleotide sugar transporter (UUAT) (5); Solute transport > carrier-mediated transport > DMT superfamily > NST-TPT group > phosphometabolite transporter (KVAG) (1); Solute transport > carrier-mediated transport > DMT superfamily > NST-TPT group > nucleotide sugar transporter (URGT/UXT) (7); Solute transport > carrier-mediated transport > DMT superfamily > NST-TPT group > nucleotide sugar transporter (GONST1/2/3/4) (5); Solute transport > carrier-mediated transport > DMT superfamily > NST-TPT group > nucleotide sugar transporter (UTR1/5) (7); Solute transport > carrier-mediated transport > DMT superfamily > NST-TPT group > nucleotide sugar transporter (UTR6) (2); Solute transport > carrier-mediated transport > DMT superfamily > NST-TPT group > nucleotide sugar transporter (CSTLP) (2); Solute transport > carrier-mediated transport > DMT superfamily > NST-TPT group > nucleotide sugar transporter (UTR7) (3); Solute transport > carrier-mediated transport > DMT superfamily > NST-TPT group > nucleotide sugar transporter (ROCK) (1)

Solute transport > carrier-mediated transport > DMT superfamily > NST-TPT group > phosphometabolite transporter (TPT/PPT/GPT/XPT) (6):
CAN.G1628.3, CAN.G337.101, CAN.G313.17, CAN.G992.15, CAN.G206.11, CAN.G1305.33

Solute transport > carrier-mediated transport > DMT superfamily > NST-TPT group > nucleotide sugar transporter (UAfT) (8):
- CAN.G594.1
- CAN.G904.17
- CAN.G1003.13
- CAN.G398.22
- CAN.G90.13
- CAN.G497.100
- CAN.G1230.9
- CAN.G6.24

Solute transport > carrier-mediated transport > DMT superfamily > NST-TPT group > nucleotide sugar transporter (UUAT) (5):
CAN.G1665.9 CAN.G503.14 CAN.G630.26 CAN.G641.28 CAN.G676.10

Solute transport > carrier-mediated transport > DMT superfamily > NST-TPT group > phosphometabolite transporter (KVAG) (1):
CAN.G1040.13

Solute transport > carrier-mediated transport > DMT superfamily > NST-TPT group > nucleotide sugar transporter (URGT/UXT) (7):
CAN.G874.80 CAN.G26.48 CAN.G631.37 CAN.G312.13 CAN.G860.5 CAN.G24.10 CAN.G208.45

Solute transport > carrier-mediated transport > DMT superfamily > NST-TPT group > nucleotide sugar transporter (GONST1/2/3/4) (5):
- CAN.G1046.8
- CAN.G352.53
- CAN.G394.113
- CAN.G468.3
- CAN.G64.20

Solute transport > carrier-mediated transport > DMT superfamily > NST-TPT group > nucleotide sugar transporter (UTR1/5) (7):
CAN.G170.55, CAN.G241.39, CAN.G38.20, CAN.G512.10, CAN.G819.8, CAN.G820.8, CAN.G981.39

Solute transport > carrier-mediated transport > DMT superfamily > NST-TPT group > nucleotide sugar transporter (UTR6) (2):
CAN.G321.13, CAN.G710.62

Solute transport > carrier-mediated transport > DMT superfamily > NST-TPT group > nucleotide sugar transporter (CSTLP) (2):
- CAN.G321.15
- CAN.G986.41

Solute transport > carrier-mediated transport > DMT superfamily > NST-TPT group > nucleotide sugar transporter (UTR7) (3):
CAN.G947.12, CAN.G834.14, CAN.G1301.1

Solute transport > carrier-mediated transport > DMT superfamily > NST-TPT group > nucleotide sugar transporter (ROCK) (1):
CAN.G151.30
